A KEGG organism pathway
Organism: Pseudomonas aeruginosa SCV20265 (Prokaryotes > Bacteria > other Gammaproteobacteria > Pseudomonas)
Genes are placed on KEGG's reference pathway by orthology. The organism may not use every step.

Reaction sequence 1:
1. Pyruvate + Thiamin diphosphate => 2-(alpha-Hydroxyethyl)thiamine diphosphate. Pyruvate + Thiamin diphosphate <=> 2-(alpha-Hydroxyethyl)thiamine diphosphate + CO2 (R00014, EC 1.2.4.1). Catalysed by pyruvate dehydrogenase E1 component: SCV20265_5683.
2. 2-(alpha-Hydroxyethyl)thiamine diphosphate + Enzyme N6-(lipoyl)lysine <=> [Dihydrolipoyllysine-residue acetyltransferase] S-acetyldihydrolipoyllysine + Thiamin diphosphate (R03270, EC 1.2.4.1). Catalysed by pyruvate dehydrogenase E1 component: SCV20265_5683.
3. [Dihydrolipoyllysine-residue acetyltransferase] S-acetyldihydrolipoyllysine => Acetyl-CoA + Enzyme N6-(dihydrolipoyl)lysine. Acetyl-CoA + Enzyme N6-(dihydrolipoyl)lysine <=> CoA + [Dihydrolipoyllysine-residue acetyltransferase] S-acetyldihydrolipoyllysine (R02569, EC 2.3.1.12). Catalysed by pyruvate dehydrogenase E2 component (dihydrolipoyllysine-residue acetyltransferase): SCV20265_0813, SCV20265_5685.
- Alternative to steps 1-3: Pyruvate => Acetyl-CoA. Pyruvate + CoA + NAD+ <=> Acetyl-CoA + CO2 + NADH + H+ (R00209, EC 1.2.1.104). Catalysed by pyruvate dehydrogenase E1 component: SCV20265_5683; dihydrolipoyl dehydrogenase: SCV20265_3077, SCV20265_3825, SCV20265_5487; pyruvate dehydrogenase E2 component (dihydrolipoyllysine-residue acetyltransferase): SCV20265_0813, SCV20265_5685.
4. Enzyme N6-(dihydrolipoyl)lysine <=> Enzyme N6-(lipoyl)lysine. Enzyme N6-(dihydrolipoyl)lysine + NAD+ <=> Enzyme N6-(lipoyl)lysine + NADH + H+ (R07618, EC 1.8.1.4). Catalysed by dihydrolipoyl dehydrogenase: SCV20265_3077, SCV20265_3825, SCV20265_5487.

Reaction sequence 2:
1. Octanoyl-[acp] => [Lipoyl-carrier protein E2]-N6-octanoyl-L-lysine. Octanoyl-[acp] + Lipoyl-carrier protein E2 <=> [Lipoyl-carrier protein E2]-N6-octanoyl-L-lysine + Acyl-carrier protein (R12427, EC 2.3.1.181). Catalysed by lipoyl(octanoyl) transferase: SCV20265_0979.
2. [Lipoyl-carrier protein E2]-N6-octanoyl-L-lysine => Enzyme N6-(dihydrolipoyl)lysine. [Lipoyl-carrier protein E2]-N6-octanoyl-L-lysine + [Fe-S] cluster scaffold protein carrying a [4Fe-4S]2+ cluster + 2 S-Adenosyl-L-methionine + 2 Reduced [2Fe-2S] ferredoxin + 8 H+ <=> Enzyme N6-(dihydrolipoyl)lysine + [Fe-S] cluster scaffold protein + 2 Hydrogen sulfide + 4 Fe2+ + 2 L-Methionine + 2 5'-Deoxyadenosine + 2 Oxidized [2Fe-2S] ferredoxin (R12423, EC 2.8.1.8). Catalysed by lipoyl synthase: SCV20265_0980.
3. From the substrate of step 1: Octanoyl-[acp] => [Glycine cleavage system H]-N6-octanoyl-L-lysine. Octanoyl-[acp] + Glycine cleavage system H <=> [Glycine cleavage system H]-N6-octanoyl-L-lysine + Acyl-carrier protein (R12428, EC 2.3.1.181). Catalysed by lipoyl(octanoyl) transferase: SCV20265_0979.
4. [Glycine cleavage system H]-N6-octanoyl-L-lysine => Dihydrolipoylprotein. [Glycine cleavage system H]-N6-octanoyl-L-lysine + [Fe-S] cluster scaffold protein carrying a [4Fe-4S]2+ cluster + 2 S-Adenosyl-L-methionine + 2 Reduced [2Fe-2S] ferredoxin + 8 H+ <=> Dihydrolipoylprotein + [Fe-S] cluster scaffold protein + 2 Hydrogen sulfide + 4 Fe2+ + 2 L-Methionine + 2 5'-Deoxyadenosine + 2 Oxidized [2Fe-2S] ferredoxin (R12424, EC 2.8.1.8). Catalysed by lipoyl synthase: SCV20265_0980.

Reaction sequence 3:
1. Glycine + Lipoylprotein <=> [Protein]-S8-aminomethyldihydrolipoyllysine + CO2 (R03425, EC 1.4.4.2). Catalysed by glycine cleavage system P protein (glycine dehydrogenase): SCV20265_2860, SCV20265_5933.
2. [Protein]-S8-aminomethyldihydrolipoyllysine + Tetrahydrofolate <=> Dihydrolipoylprotein + 5,10-Methylenetetrahydrofolate + Ammonia (R04125, EC 2.1.2.10). Catalysed by glycine cleavage system T protein (aminomethyltransferase): SCV20265_2864, SCV20265_5935.
3. Dihydrolipoylprotein <=> Lipoylprotein. Dihydrolipoylprotein + NAD+ <=> Lipoylprotein + NADH + H+ (R03815, EC 1.8.1.4). Catalysed by dihydrolipoyl dehydrogenase: SCV20265_3077, SCV20265_3825, SCV20265_5487.
4. From the substrate of step 2: Glycine + Tetrahydrofolate => Ammonia + 5,10-Methylenetetrahydrofolate. Glycine + Tetrahydrofolate + NAD+ <=> 5,10-Methylenetetrahydrofolate + Ammonia + CO2 + NADH + H+ (R01221, EC 1.4.1.27). Catalysed by glycine cleavage system P protein (glycine dehydrogenase): SCV20265_2860, SCV20265_5933; dihydrolipoyl dehydrogenase: SCV20265_3077, SCV20265_3825, SCV20265_5487; glycine cleavage system T protein (aminomethyltransferase): SCV20265_2864, SCV20265_5935; glycine cleavage system H protein: SCV20265_2859, SCV20265_5452, SCV20265_5934.

Further reactions:
- Links Enzyme N6-(dihydrolipoyl)lysine + 2-Methylpropanoyl-CoA and [Dihydrolipoyllysine-residue (2-methylpropanoyl)transferase] S-(2-methylpropanoyl)dihydrolipoyllysine. 2-Methylpropanoyl-CoA + Enzyme N6-(dihydrolipoyl)lysine <=> CoA + [Dihydrolipoyllysine-residue (2-methylpropanoyl)transferase] S-(2-methylpropanoyl)dihydrolipoyllysine (R02662, EC 2.3.1.168). Catalysed by 2-oxoisovalerate dehydrogenase E2 component (dihydrolipoyl transacylase): SCV20265_1629, SCV20265_3078.
- Links Enzyme N6-(dihydrolipoyl)lysine + (S)-2-Methylbutanoyl-CoA and [Dihydrolipoyllysine-residue (2-methylpropanoyl)transferase] S-(2-methylbutanoyl)dihydrolipoyllysine. (S)-2-Methylbutanoyl-CoA + Enzyme N6-(dihydrolipoyl)lysine <=> CoA + [Dihydrolipoyllysine-residue (2-methylpropanoyl)transferase] S-(2-methylbutanoyl)dihydrolipoyllysine (R03174, EC 2.3.1.168). Catalysed by 2-oxoisovalerate dehydrogenase E2 component (dihydrolipoyl transacylase): SCV20265_1629, SCV20265_3078.
- Links Enzyme N6-(dihydrolipoyl)lysine + 3-Methylbutanoyl-CoA and [Dihydrolipoyllysine-residue (2-methylpropanoyl)transferase] S-(3-methylbutanoyl)dihydrolipoyllysine. 3-Methylbutanoyl-CoA + Enzyme N6-(dihydrolipoyl)lysine <=> CoA + [Dihydrolipoyllysine-residue (2-methylpropanoyl)transferase] S-(3-methylbutanoyl)dihydrolipoyllysine (R04097, EC 2.3.1.168). Catalysed by 2-oxoisovalerate dehydrogenase E2 component (dihydrolipoyl transacylase): SCV20265_1629, SCV20265_3078.
- 2-Oxoglutarate + Thiamin diphosphate => 3-Carboxy-1-hydroxypropyl-ThPP. 2-Oxoglutarate + Thiamin diphosphate <=> 3-Carboxy-1-hydroxypropyl-ThPP + CO2 (R00621, EC 1.2.4.2). Catalysed by 2-oxoglutarate dehydrogenase E1 component: SCV20265_3827.
- 3-Carboxy-1-hydroxypropyl-ThPP + Enzyme N6-(lipoyl)lysine <=> [Dihydrolipoyllysine-residue succinyltransferase] S-succinyldihydrolipoyllysine + Thiamin diphosphate (R03316, EC 1.2.4.2). Catalysed by 2-oxoglutarate dehydrogenase E1 component: SCV20265_3827.
- Links Thiamin diphosphate + 3-Methyl-2-oxobutanoic acid and 2-Methyl-1-hydroxypropyl-ThPP. 3-Methyl-2-oxobutanoic acid + Thiamin diphosphate <=> 2-Methyl-1-hydroxypropyl-ThPP + CO2 (R07599, EC 1.2.4.4). Catalysed by 2-oxoisovalerate dehydrogenase E1 component subunit alpha: SCV20265_1627, SCV20265_3080; 2-oxoisovalerate dehydrogenase E1 component subunit beta: SCV20265_1628, SCV20265_3079.
- Links 2-Methyl-1-hydroxypropyl-ThPP + Enzyme N6-(lipoyl)lysine and Thiamin diphosphate + [Dihydrolipoyllysine-residue (2-methylpropanoyl)transferase] S-(2-methylpropanoyl)dihydrolipoyllysine. 2-Methyl-1-hydroxypropyl-ThPP + Enzyme N6-(lipoyl)lysine <=> [Dihydrolipoyllysine-residue (2-methylpropanoyl)transferase] S-(2-methylpropanoyl)dihydrolipoyllysine + Thiamin diphosphate (R07600, EC 1.2.4.4). Catalysed by 2-oxoisovalerate dehydrogenase E1 component subunit alpha: SCV20265_1627, SCV20265_3080; 2-oxoisovalerate dehydrogenase E1 component subunit beta: SCV20265_1628, SCV20265_3079.
- Links Thiamin diphosphate + 4-Methyl-2-oxopentanoate and 3-Methyl-1-hydroxybutyl-ThPP. 4-Methyl-2-oxopentanoate + Thiamin diphosphate <=> 3-Methyl-1-hydroxybutyl-ThPP + CO2 (R07601, EC 1.2.4.4). Catalysed by 2-oxoisovalerate dehydrogenase E1 component subunit alpha: SCV20265_1627, SCV20265_3080; 2-oxoisovalerate dehydrogenase E1 component subunit beta: SCV20265_1628, SCV20265_3079.
- Links 3-Methyl-1-hydroxybutyl-ThPP + Enzyme N6-(lipoyl)lysine and Thiamin diphosphate + [Dihydrolipoyllysine-residue (2-methylpropanoyl)transferase] S-(3-methylbutanoyl)dihydrolipoyllysine. 3-Methyl-1-hydroxybutyl-ThPP + Enzyme N6-(lipoyl)lysine <=> [Dihydrolipoyllysine-residue (2-methylpropanoyl)transferase] S-(3-methylbutanoyl)dihydrolipoyllysine + Thiamin diphosphate (R07602, EC 1.2.4.4). Catalysed by 2-oxoisovalerate dehydrogenase E1 component subunit alpha: SCV20265_1627, SCV20265_3080; 2-oxoisovalerate dehydrogenase E1 component subunit beta: SCV20265_1628, SCV20265_3079.
- Links Thiamin diphosphate + (S)-3-Methyl-2-oxopentanoic acid and 2-Methyl-1-hydroxybutyl-ThPP. (S)-3-Methyl-2-oxopentanoic acid + Thiamin diphosphate <=> 2-Methyl-1-hydroxybutyl-ThPP + CO2 (R07603, EC 1.2.4.4). Catalysed by 2-oxoisovalerate dehydrogenase E1 component subunit alpha: SCV20265_1627, SCV20265_3080; 2-oxoisovalerate dehydrogenase E1 component subunit beta: SCV20265_1628, SCV20265_3079.
- Links 2-Methyl-1-hydroxybutyl-ThPP + Enzyme N6-(lipoyl)lysine and Thiamin diphosphate + [Dihydrolipoyllysine-residue (2-methylpropanoyl)transferase] S-(2-methylbutanoyl)dihydrolipoyllysine. 2-Methyl-1-hydroxybutyl-ThPP + Enzyme N6-(lipoyl)lysine <=> [Dihydrolipoyllysine-residue (2-methylpropanoyl)transferase] S-(2-methylbutanoyl)dihydrolipoyllysine + Thiamin diphosphate (R07604, EC 1.2.4.4). Catalysed by 2-oxoisovalerate dehydrogenase E1 component subunit alpha: SCV20265_1627, SCV20265_3080; 2-oxoisovalerate dehydrogenase E1 component subunit beta: SCV20265_1628, SCV20265_3079.
- [Dihydrolipoyllysine-residue succinyltransferase] S-glutaryldihydrolipoyllysine => Enzyme N6-(dihydrolipoyl)lysine + Glutaryl-CoA. Glutaryl-CoA + Enzyme N6-(dihydrolipoyl)lysine <=> CoA + [Dihydrolipoyllysine-residue succinyltransferase] S-glutaryldihydrolipoyllysine (R02571, EC 2.3.1.61). Catalysed by 2-oxoglutarate dehydrogenase E2 component (dihydrolipoamide succinyltransferase): SCV20265_3826.
- [Dihydrolipoyllysine-residue succinyltransferase] S-succinyldihydrolipoyllysine => Succinyl-CoA + Enzyme N6-(dihydrolipoyl)lysine. Succinyl-CoA + Enzyme N6-(dihydrolipoyl)lysine <=> CoA + [Dihydrolipoyllysine-residue succinyltransferase] S-succinyldihydrolipoyllysine (R02570, EC 2.3.1.61). Catalysed by 2-oxoglutarate dehydrogenase E2 component (dihydrolipoamide succinyltransferase): SCV20265_3826.

Name of this pathway: Lipoic acid metabolism - Pseudomonas aeruginosa SCV20265
KEGG pathway paes00785
Class: Metabolism > Metabolism of cofactors and vitamins

Modules complete in this genome:
- Glycine cleavage system (M00621)
- Pyruvate oxidation, pyruvate => acetyl-CoA (M00307)
- Lipoic acid biosynthesis, plants and bacteria, octanoyl-ACP => dihydrolipoyl-E2/H (M00881)
